beta-Lactam resistance - Minwuia sp. contig_746
KEGG pathway minw01501
Organism: Minwuia sp. contig_746 (Prokaryotes > Bacteria > Alphaproteobacteria > Minwuia)
Projected from a reference pathway through KEGG orthologs, so not all of it need apply to this organism.
Only part of this genome's gene assignments is listed here.
Class: Human Diseases > Drug resistance: antimicrobial

## Interactions and regulation (reference wiring, genes placed by orthology)
beta-Lactam antibiotics inhibits mrdA and ACMVY4_09905 [acrA].

## Genes
nagZ (ACMVY4_00310): beta-N-acetylhexosaminidase [K01207; EC 3.2.1.52]
ACMVY4_09905: efflux RND transporter periplasmic adaptor subunit [K03585]
mrdA (ACMVY4_20825): penicillin-binding protein 2 [K05515; EC 3.4.16.4]
